L-lysine biosynthesis via DAP pathway in Roseinatronobacter bogoriensis subsp. barguzinensis

Class: Amino-acid biosynthesis. Proteins placed by automatic annotation (unreviewed entries).

Sub-pathway: (S)-tetrahydrodipicolinate from L-aspartate
Step 1 of 4: aspartate kinase (EC 2.7.2.4). Genes: BG454_06220 (A0A2K8K7P5)
  L-aspartate + ATP = 4-phospho-L-aspartate + ADP [RHEA:23776]
Step 2 of 4: aspartate-semialdehyde dehydrogenase (EC 1.2.1.11). Genes: asd (BG454_08000, A0A2K8KDI5)
  L-aspartate 4-semialdehyde + phosphate + NADP(+) = 4-phospho-L-aspartate + NADPH + H(+) [RHEA:24284]
Step 3 of 4: 4-hydroxy-tetrahydrodipicolinate synthase (EC 4.3.3.7). Genes: dapA (BG454_00030, A0A2K8KDR7)
  L-aspartate 4-semialdehyde + pyruvate = (2S,4S)-4-hydroxy-2,3,4,5-tetrahydrodipicolinate + H2O + H(+) [RHEA:34171]
Step 4 of 4: 4-hydroxy-tetrahydrodipicolinate reductase (EC 1.17.1.8). Genes: dapB (BG454_14415, A0A2K8KBR3)
  (S)-2,3,4,5-tetrahydrodipicolinate + NADP(+) + H2O = (2S,4S)-4-hydroxy-2,3,4,5-tetrahydrodipicolinate + NADPH + H(+) [RHEA:35331]
  (S)-2,3,4,5-tetrahydrodipicolinate + NAD(+) + H2O = (2S,4S)-4-hydroxy-2,3,4,5-tetrahydrodipicolinate + NADH + H(+) [RHEA:35323]

Sub-pathway: LL-2,6-diaminopimelate from (S)-tetrahydrodipicolinate (succinylase route)
Step 1 of 3: 2,3,4,5-tetrahydropyridine-2,6-dicarboxylate N-succinyltransferase (EC 2.3.1.117). Genes: dapD (BG454_14825, A0A2K8KJ81)
  (S)-2,3,4,5-tetrahydrodipicolinate + succinyl-CoA + H2O = (S)-2-succinylamino-6-oxoheptanedioate + CoA [RHEA:17325]
Step 3 of 3: succinyl-diaminopimelate desuccinylase (EC 3.5.1.18). Genes: dapE (BG454_11195, A0A2K8KA28)
  N-succinyl-(2S,6S)-2,6-diaminopimelate + H2O = (2S,6S)-2,6-diaminopimelate + succinate [RHEA:22608]

Sub-pathway: DL-2,6-diaminopimelate from LL-2,6-diaminopimelate
Step 1 of 1: diaminopimelate epimerase (EC 5.1.1.7). Genes: dapF (BG454_05485, A0A2K8KMC0)
  (2S,6S)-2,6-diaminopimelate = meso-2,6-diaminopimelate [RHEA:15393]

Sub-pathway: L-lysine from DL-2,6-diaminopimelate
Step 1 of 1: diaminopimelate decarboxylase (EC 4.1.1.20). Genes: lysA (BG454_15520, A0A2K8KGE1)
  meso-2,6-diaminopimelate + H(+) = L-lysine + CO2 [RHEA:15101]
